Type IVB secretion/DNA transfer system in Candidatus Chromulinivorax destructor SeV1

Genome GCF_003366055.1 (Other_Bacteria); 1 of 7 orthologous groups present.

- DotG, Type IVB secretion/DNA transfer system protein DotG/IcmE, contains pentapeptide repeats (COG1357): C0J27_RS00440 (WP_115585234.1, 274 aa), C0J27_RS00520 (WP_162801690.1, 257 aa), C0J27_RS04970 (WP_115586070.1, 278 aa)
Not found in this genome: DotC (COG6034), DotD (COG6035), DotE (COG6036), DotF (COG6037), DotH (COG6038), DotN (COG6039)
